# Drug metabolism - cytochrome P450 - Pseudophryne corroboree (corroboree frog)
KEGG pathway pcob00982
Organism: Pseudophryne corroboree (corroboree frog) (Eukaryotes > Animals > Amphibians > Anura)
Genes are placed on KEGG's reference pathway by orthology. The organism may not use every step.
Class: Metabolism > Xenobiotics biodegradation and metabolism

Reactions
- Morphine (BAN) => Morphine-3-glucuronide. Morphine + UDP-glucuronate <=> Morphine-3-glucuronide + UDP (R08262, EC 2.4.1.17). Catalysed by glucuronosyltransferase: 134911739.
- Morphine (BAN) => Morphine-6-glucuronide. Morphine + UDP-glucuronate <=> Morphine-6-glucuronide + UDP (R08263, EC 2.4.1.17). Catalysed by glucuronosyltransferase: 134911739.
- Codeine (USP) => Codeine-6-glucuronide. UDP-glucuronate + Codeine <=> UDP + Codeine-6-glucuronide (R08261, EC 2.4.1.17). Catalysed by glucuronosyltransferase: 134911739.
- Aldophosphamide => 4-Glutathionyl cyclophosphamide. Aldophosphamide + Glutathione <=> 4-Glutathionyl cyclophosphamide + H2O (R08280, EC 2.5.1.18). Catalysed by glutathione S-transferase kappa 1: GSTK1 (135056527).
- Aldophosphamide => Alcophosphamide. Aldophosphamide + NADH + H+ <=> Alcophosphamide + NAD+ (R08281, EC 1.1.1.1). Catalysed by S-(hydroxymethyl)glutathione dehydrogenase / alcohol dehydrogenase: 134910121; alcohol dehydrogenase 4: 134910127.
- 2-Phenyl-1,3-propanediol monocarbamate => 3-Carbamoyl-2-phenylpropionaldehyde. 2-Phenyl-1,3-propanediol monocarbamate + NAD+ <=> 3-Carbamoyl-2-phenylpropionaldehyde + NADH + H+ (R08306, EC 1.1.1.1). Catalysed by S-(hydroxymethyl)glutathione dehydrogenase / alcohol dehydrogenase: 134910121; alcohol dehydrogenase 4: 134910127.
- 4-Hydroxy-5-phenyltetrahydro-1,3-oxazin-2-one => 5-Phenyl-1,3-oxazinane-2,4-dione. 4-Hydroxy-5-phenyltetrahydro-1,3-oxazin-2-one + NAD+ <=> 5-Phenyl-1,3-oxazinane-2,4-dione + NADH + H+ (R08310, EC 1.1.1.1). Catalysed by S-(hydroxymethyl)glutathione dehydrogenase / alcohol dehydrogenase: 134910121; alcohol dehydrogenase 4: 134910127.
- Citalopram aldehyde => Citalopram propionic acid. Citalopram aldehyde + H2O + Oxygen <=> Citalopram propionic acid + Hydrogen peroxide (R08349, EC 1.2.3.1). Catalysed by aldehyde oxidase: 134944339.
